Polypeptide chain elongation in Corynebacterium kalinowskii

Class: Protein biosynthesis. Proteins placed by automatic annotation (unreviewed entries).

Other members. Genes: efp (CKALI_06210, A0A6B8VQI4)
